Burkholderia sp. EMB26
======================

Carbohydrate-active enzymes of this genome, by CAZy family (locus or protein name [GenBank protein]).
Taxonomy ID: 2854261
Lineage: cellular organisms; Bacteria; Pseudomonadati; Pseudomonadota; Betaproteobacteria; Burkholderiales; Burkholderiaceae; Burkholderia; unclassified Burkholderia
Glycoside Hydrolases (GH) in 50 proteins; GlycosylTransferases (GT) in 81 proteins; Carbohydrate Esterases (CE) in 6 proteins; Carbohydrate-Binding Modules (CBM) in 12 proteins

GH2
  KU887_18165 [UVE57328.1]
GH3
  KU887_12875 [UVE53368.1]
  KU887_18085 [UVE57317.1]
  KU887_05690 (NagZ) [UVE55169.1]
GH8
  KU887_07355 (BcsZ) [UVE55470.1]
GH13
  KU887_32860 (TreS) [UVE59260.1]
  KU887_32885 (TreY) [UVE58563.1]
GH15
  KU887_32665 [UVE59257.1]
  KU887_12435 [UVE53282.1]
GH18+CBM5+CBM5
  KU887_08820 [UVE52615.1]
GH20
  KU887_14950 [UVE53763.1]
GH23
  KU887_23555 [UVE55806.1]
  KU887_04710 [UVE54987.1]
  KU887_16060 [UVE53981.1]
GH23+CBM50+CBM50
  KU887_06770 [UVE55363.1]
GH24
  KU887_19690 [UVE57612.1]
GH28
  KU887_25520 [UVE56177.1]
  KU887_31185 [UVE59024.1]
GH31
  KU887_17890 [UVE57279.1]
GH32
  KU887_18470 [UVE57385.1]
GH36
  KU887_32540 [UVE58500.1]
GH37
  KU887_21905 (TreA) [UVE58027.1]
GH42
  KU887_31890 [UVE59154.1]
  KU887_25640 [UVE56201.1]
GH53
  KU887_31900 [UVE59156.1]
GH68
  KU887_18475 [UVE57386.1]
GH73
  KU887_15975 (FlgJ) [UVE53964.1]
GH77
  KU887_32880 (MalQ) [UVE58562.1]
GH87
  KU887_18145 [UVE58325.1]
GH92
  KU887_27010 [UVE56461.1]
  KU887_27005 [UVE56460.1]
  KU887_30870 [UVE58968.1]
GH102
  KU887_02590 [UVE54589.1]
GH103
  KU887_05265 (MltB) [UVE55087.1]
GH104
  KU887_06495 [UVE55312.1]
GH114
  KU887_32535 [UVE58499.1]
GH176
  KU887_22415 [UVE58117.1]
GHnc
  KU887_21795 [UVE58005.1]
  KU887_00360 [UVE54174.1]
  KU887_19300 [UVE57540.1]
  KU887_07230 [UVE55445.1]
  KU887_09950 (MltG) [UVE52828.1]
GHnc+GH13
  KU887_32855 [UVE58558.1]
GT1
  KU887_09310 [UVE52705.1]
  KU887_23305 [UVE58286.1]
  KU887_29065 [UVE56846.1]
GT2
  KU887_03810 [UVE55695.1]
  KU887_07380 (BcsA) [UVE55475.1]
  KU887_03800 [UVE54819.1]
  KU887_09785 [UVE52796.1]
  KU887_33075 [UVE58600.1]
  KU887_04445 [UVE54935.1]
  KU887_31740 [UVE59125.1]
  KU887_12350 [UVE53268.1]
  KU887_23295 [UVE58284.1]
  KU887_25325 [UVE56140.1]
  KU887_17585 (PgaC) [UVE57222.1]
  KU887_33110 [UVE58606.1]
  KU887_14625 [UVE53701.1]
  KU887_07035 [UVE55410.1]
  KU887_29600 [UVE56943.1]
GT2+GH26
  KU887_21760 [UVE57998.1]
GT2+GT2
  KU887_03840 [UVE55697.1]
  KU887_03835 [UVE54824.1]
GT2+GT4
  KU887_04355 [UVE54919.1]
  KU887_04375 [UVE54923.1]
GT4
  KU887_33055 [UVE58596.1]
  KU887_18125 [UVE57324.1]
  KU887_04400 [UVE54927.1]
  KU887_33095 [UVE58604.1]
  KU887_27240 (fragment) [UVE56501.1]
  KU887_29620 [UVE56947.1]
  KU887_04360 [UVE54920.1]
  KU887_18135 [UVE58323.1]
  KU887_12160 [UVE53231.1]
  KU887_03775 [UVE54814.1]
  KU887_04410 [UVE54928.1]
  KU887_12360 [UVE53270.1]
  KU887_18140 [UVE58324.1]
  KU887_29615 [UVE56946.1]
  KU887_05820 [UVE55190.1]
  KU887_01125 [UVE54319.1]
  KU887_09910 [UVE52821.1]
  KU887_26185 [UVE56308.1]
  KU887_18805 [UVE58335.1]
  KU887_12375 [UVE55765.1]
  KU887_04440 [UVE54934.1]
GT4+GT4
  KU887_16875 [UVE57084.1]
GT4+GT4+GT4
  KU887_04330 (fragment) [UVE54915.1]
GT9
  KU887_04880 (WaaC) [UVE55019.1]
  KU887_33120 [UVE58608.1]
  KU887_12355 [UVE53269.1]
  KU887_33100 [UVE58605.1]
  KU887_12370 [UVE55763.1]
  KU887_04460 (WaaC) [UVE54938.1]
  KU887_14010 (WaaF) [UVE53584.1]
GT19
  KU887_10670 (LpxB) [UVE52955.1]
GT20
  KU887_19325 (OtsA) [UVE57544.1]
  KU887_05810 (OtsA) [UVE55188.1]
  KU887_12770 (OtsA) [UVE53347.1]
GT21
  KU887_05870 (HpnI) [UVE55199.1]
GT25
  KU887_19160 [UVE57516.1]
GT26
  KU887_27245 [UVE56502.1]
GT28
  KU887_02715 (MurG) [UVE54609.1]
GT30
  KU887_04470 (WaaA) [UVE54940.1]
GT41
  KU887_01065 [UVE54309.1]
GT51
  KU887_01840 [UVE54447.1]
  KU887_24810 [UVE56038.1]
  KU887_20500 (PbpC) [UVE57760.1]
  KU887_02980 (MtgA) [UVE54661.1]
  KU887_10265 [UVE52882.1]
  KU887_18890 [UVE57464.1]
  KU887_23925 [UVE55876.1]
GT83
  KU887_09770 [UVE52793.1]
GT102
  KU887_26765 [UVE56417.1]
GT104
  KU887_05705 (EarP) [UVE55172.1]
GT107+GT107
  KU887_03770 [UVE54813.1]
GT119
  KU887_16450 (RodA) [UVE54058.1]
  KU887_02710 (FtsW) [UVE54608.1]
GT121
  KU887_12365 [UVE55764.1]
GTnc
  KU887_29605 [UVE56944.1]
  KU887_26780 [UVE56420.1]
CE4
  KU887_14670 [UVE53709.1]
  KU887_10360 (PuuE) [UVE52899.1]
CE4+GH153
  KU887_17590 (PgaB) [UVE58318.1]
CE9
  KU887_14970 (NagA) [UVE53766.1]
CE11
  KU887_03895 [UVE54833.1]
  KU887_02750 (LpxC) [UVE54616.1]
CBM32
  KU887_23255 [UVE58276.1]
CBM48+GH13
  KU887_32870 (GlgX) [UVE58560.1]
  KU887_32865 (GlgB) [UVE58559.1]
  KU887_32875 (TreZ) [UVE58561.1]
CBM50
  KU887_09885 (LysM) [UVE52816.1]
  KU887_20725 [UVE57804.1]
  KU887_09585 [UVE52757.1]
  KU887_06920 [UVE55391.1]
  KU887_30025 [UVE57022.1]
CBM66+GH5
  KU887_29105 [UVE56853.1]